Cell wall biosynthesis in Paraprevotella xylaniphila YIT 11841
Subsystem of AGORA2 Paraprevotella xylaniphila YIT 11841, a genome-scale metabolic model of Paraprevotella xylaniphila YIT 11841, version 2.01. It holds 19 reactions and 16 genes.
Reactions are grouped by the subsystem they have in other AGORA2 strains.

reaction | equation | compartment | EC | gene rule | PMID
CDPEAS: R07384 | CMP + 2 H+ + Plasmenylethanolamine ⇌ 1-Alkenyl-2-acylglycerol + CDP-ethanolamine(1-) | cytoplasm | - | g.3278.peg.1082 | -
ETHAAL: Ethanolamine ammonia-lyase | Ethanolamine → Acetaldehyde + Ammonium | cytoplasm | 4.3.1.7 | g.3278.peg.3112 | -
G1PACT: glucosamine-1-phosphate N-acetyltransferase | Acetyl-CoA + D-Glucosamine 1-phosphate → N-Acetyl-D-glucosamine 1-phosphate + CoA + H+ | cytoplasm | 2.3.1.157 | - | -
PGAMT: phosphoglucosamine mutase | D-Glucosamine 1-phosphate ⇌ D-Glucosamine 6-phosphate | cytoplasm | 5.4.2.10 | 762982.3.2113_3.peg | -
TDPDRE: DTDP-4-Dehydrorhamnose 3, 5-Epimerase | dTDP-4-dehydro-6-deoxy-alpha-D-glucose(2-) → dTDP-4-dehydro-6-deoxy-L-mannose(2-) | cytoplasm | 5.1.3.13 | g.3278.peg.2341 | -
TEICH45: teichuronic acid n=45 unlinked GalNAc-GlcA repeated | 45 UDP-N-acetyl-D-galactosamine(2-) + 45 UDP-D-glucuronate ⇌ 45 H+ + teichuronic acid (GlcA + GalNac, 45 repeating unit) + 45 UDP + 45 UMP | cytoplasm | - | unknown genes and g.3278.peg.2673 and unknown genes | -
UAPGR: UDP-N-acetylenolpyruvoylglucosamine reductase | H+ + NADPH + UDP-N-acetyl-3-O-(1-carboxyvinyl)-D-glucosamine → NADP+ + UDP-N-acetylmuramate | cytoplasm | 1.1.1.158 | g.3278.peg.898 | -
UAMAS: UDP-N-acetylmuramoyl-L-alanine synthetase | L-alanine + ATP + UDP-N-acetylmuramate → ADP + H+ + phosphate + UDP-N-acetylmuramoyl-L-alanine | cytoplasm | 6.3.2.8 | g.3278.peg.1031 | -
UAMAGS: UDP-N-acetylmuramoyl-L-alanyl-D-glutamate synthetase | ATP + D-Glutamate + UDP-N-acetylmuramoyl-L-alanine → ADP + H+ + phosphate + UDP-N-acetylmuramoyl-L-alanyl-D-glutamate | cytoplasm | 6.3.2.9 | g.3278.peg.1330 | -
UAAGDS: UDP-N-acetylmuramoyl-L-alanyl-D-glutamyl-meso-2,6-diaminopimelate synthetase | meso-2,6-Diaminoheptanedioate + ATP + UDP-N-acetylmuramoyl-L-alanyl-D-glutamate → ADP + H+ + phosphate + UDP-N-acetylmuramoyl-L-alanyl-D-gamma-glutamyl-meso-2,6-diaminopimelate | cytoplasm | 6.3.2.13 | g.3278.peg.1155 | -
UGMDDS: UDP-N-acetylmuramoyl-L-alanyl-D-glutamyl-meso-2,6-diaminopimeloyl-D-alanyl-D-alanine synthetase | D-Alanyl-D-alanine + ATP + UDP-N-acetylmuramoyl-L-alanyl-D-gamma-glutamyl-meso-2,6-diaminopimelate → ADP + H+ + phosphate + UDP-N-acetylmuramoyl-L-alanyl-D-glutamyl-meso-2,6-diaminopimeloyl-D-alanyl-D-alanine | cytoplasm | 6.3.2.15 | g.3278.peg.2172 or g.3278.peg.2762 | -
PAPPT3: phospho-N-acetylmuramoyl-pentapeptide-transferase (meso-2,6-diaminopimelate) | Undecaprenyl phosphate + UDP-N-acetylmuramoyl-L-alanyl-D-glutamyl-meso-2,6-diaminopimeloyl-D-alanyl-D-alanine → Undecaprenyl-diphospho-N-acetylmuramoyl-L-alanyl-D-glutamyl-meso-2,6-diaminopimeloyl-D-alanyl-D-alanine + UMP | cytoplasm | 2.7.8.13 | g.3278.peg.1082 | -
UAGPT3: UDP-N-acetylglucosamine-N-acetylmuramyl-(pentapeptide)pyrophosphoryl-undecaprenol N-acetylglucosamine transferase | UDP-N-acetyl-alpha-D-glucosamine(2-) + Undecaprenyl-diphospho-N-acetylmuramoyl-L-alanyl-D-glutamyl-meso-2,6-diaminopimeloyl-D-alanyl-D-alanine → H+ + Undecaprenyl-diphospho-N-acetylmuramoyl-(N-acetylglucosamine)-L-ala-D-glu-meso-2,6-diaminopimeloyl-D-ala-D-ala + UDP | cytoplasm | 2.4.1.227 | g.3278.peg.1843 | -
PEPGLY: Peptidoglycan subunit synthesis | Peptidoglycan polymer (n-1 subunits) + H+ + Undecaprenyl-diphospho-N-acetylmuramoyl-(N-acetylglucosamine)-L-ala-D-glu-meso-2,6-diaminopimeloyl-D-ala-D-ala → Peptidoglycan polymer (n subunits) + CO2 + Undecaprenyl diphosphate | cytoplasm | - | g.3278.peg.2115 | -
UDCPDP: undecaprenyl-diphosphatase | H2O + Undecaprenyl diphosphate → H+ + phosphate + Undecaprenyl phosphate | cytoplasm | 3.6.1.27 | g.3278.peg.1905 | -
PAPPT2: phospho-N-acetylmuramoyl-pentapeptide-transferase (gamma-glutamate) | UDP-N-acetylmuramoyl-L-alanyl-gamma-D-glutamyl-L-lysyl-D-alanyl-D-alanine + Undecaprenyl phosphate → Undecaprenyl-diphospho-N-acetylmuramoyl-L-alanyl-gamma-D-glutamyl-L-lysyl-D-alanyl-D-alanine + UMP | cytoplasm | 2.7.8.13 | g.3278.peg.1082 | -
UAGPT2: UDP-N-acetylglucosamine-N-acetylmuramyl-(pentapeptide)pyrophosphoryl-undecaprenol N-acetylglucosamine transferase | Undecaprenyl-diphospho-N-acetylmuramoyl-L-alanyl-gamma-D-glutamyl-L-lysyl-D-alanyl-D-alanine + UDP-N-acetyl-alpha-D-glucosamine(2-) → H+ + Undecaprenyl-diphospho-N-acetylmuramoyl-(N-acetylglucosamine)-L-alanyl-gamma-D-glutamyl-L-lysyl-D-alanyl-D-alanine + UDP | cytoplasm | 2.4.1.227 | g.3278.peg.1843 | -
UDCPDPS: Undecaprenyl diphosphate synthase | Farnesyl diphosphate + 8 Isopentenyl diphosphate → 8 Diphosphate + Undecaprenyl diphosphate | cytoplasm | 2.5.1.31 | g.3278.peg.724 | -
URFGTT | 2-Octaprenyl-6-methoxy-1,4-benzoquinone + S-Adenosyl-L-methionine → 2-Octaprenyl-3-methyl-6-methoxy-1,4-benzoquinone + S-Adenosyl-L-homocysteine + H+ | cytoplasm | 2.1.1.- | 762982.3.434_13.peg | -